Pathway: Aminoacyl-tRNA biosynthesis - Algoriphagus halophytocola
KEGG pathway ahao00970
Organism: Algoriphagus halophytocola (Prokaryotes > Bacteria > Bacteroidota > Algoriphagus)
Genes are placed on KEGG's reference pathway by orthology. The organism may not use every step.
Only part of this genome's gene assignments is listed here.
Class: Genetic Information Processing > Translation

Reactions:
- L-Tyrosine => L-Tyrosyl-tRNA(Tyr). ATP + L-Tyrosine + tRNA(Tyr) <=> AMP + Diphosphate + L-Tyrosyl-tRNA(Tyr) (R02918, EC 6.1.1.1). Catalysed by tyrosyl-tRNA synthetase: tyrS (OM944_02615).
- L-Alanine => L-Alanyl-tRNA. ATP + L-Alanine + tRNA(Ala) <=> AMP + Diphosphate + L-Alanyl-tRNA (R03038, EC 6.1.1.7). Catalysed by alanyl-tRNA synthetase: alaS (OM944_03815).
- L-Arginine => L-Arginyl-tRNA(Arg). ATP + L-Arginine + tRNA(Arg) <=> AMP + Diphosphate + L-Arginyl-tRNA(Arg) (R03646, EC 6.1.1.19). Catalysed by arginyl-tRNA synthetase: argS (OM944_03895).
- L-Asparagine => L-Asparaginyl-tRNA(Asn). ATP + L-Asparagine + tRNA(Asn) <=> AMP + Diphosphate + L-Asparaginyl-tRNA(Asn) (R03648, EC 6.1.1.22). Catalysed by asparaginyl-tRNA synthetase: asnS (OM944_08135).
- L-Asparaginyl-tRNA(Asn) => L-Aspartyl-tRNA(Asn). L-Asparaginyl-tRNA(Asn) + L-Glutamate + Orthophosphate + ADP <=> L-Aspartyl-tRNA(Asn) + L-Glutamine + ATP + H2O (R04212, EC 6.3.5.6). Catalysed by aspartyl-tRNA(Asn)/glutamyl-tRNA(Gln) amidotransferase subunit A: gatA (OM944_07160); aspartyl-tRNA(Asn)/glutamyl-tRNA(Gln) amidotransferase subunit B: gatB (OM944_03810); aspartyl-tRNA(Asn)/glutamyl-tRNA(Gln) amidotransferase subunit C: gatC (OM944_04235).
- L-Cysteine => L-Cysteinyl-tRNA(Cys). ATP + L-Cysteine + tRNA(Cys) <=> AMP + Diphosphate + L-Cysteinyl-tRNA(Cys) (R03650, EC 6.1.1.16). Catalysed by cysteinyl-tRNA synthetase: cysS (OM944_18730).
- L-Glutamine => Glutaminyl-tRNA. ATP + L-Glutamine + tRNA(Gln) <=> AMP + Diphosphate + Glutaminyl-tRNA (R03652, EC 6.1.1.18). Catalysed by glutaminyl-tRNA synthetase: OM944_03010.
- Glutaminyl-tRNA => L-Glutamyl-tRNA(Gln). Glutaminyl-tRNA + L-Glutamate + Orthophosphate + ADP <=> L-Glutamyl-tRNA(Gln) + L-Glutamine + ATP + H2O (R03905, EC 6.3.5.7). Catalysed by aspartyl-tRNA(Asn)/glutamyl-tRNA(Gln) amidotransferase subunit A: gatA; aspartyl-tRNA(Asn)/glutamyl-tRNA(Gln) amidotransferase subunit B: gatB; aspartyl-tRNA(Asn)/glutamyl-tRNA(Gln) amidotransferase subunit C: gatC.
- L-Histidine => L-Histidyl-tRNA(His). ATP + L-Histidine + tRNA(His) <=> AMP + Diphosphate + L-Histidyl-tRNA(His) (R03655, EC 6.1.1.21). Catalysed by histidyl-tRNA synthetase: hisS (OM944_17310).
- L-Isoleucine => L-Isoleucyl-tRNA(Ile). ATP + L-Isoleucine + tRNA(Ile) <=> AMP + Diphosphate + L-Isoleucyl-tRNA(Ile) (R03656, EC 6.1.1.5). Catalysed by isoleucyl-tRNA synthetase: ileS (OM944_11785).
- L-Leucine => L-Leucyl-tRNA. ATP + L-Leucine + tRNA(Leu) <=> AMP + Diphosphate + L-Leucyl-tRNA (R03657, EC 6.1.1.4). Catalysed by leucyl-tRNA synthetase: leuS (OM944_17945).
- L-Lysine => L-Lysyl-tRNA. ATP + L-Lysine + tRNA(Lys) <=> AMP + Diphosphate + L-Lysyl-tRNA (R03658, EC 6.1.1.6). Catalysed by lysyl-tRNA synthetase, class II: lysS (OM944_19060).
- L-Methionine => L-Methionyl-tRNA. ATP + L-Methionine + tRNA(Met) <=> AMP + Diphosphate + L-Methionyl-tRNA (R03659, EC 6.1.1.10). Catalysed by methionyl-tRNA synthetase: metG (OM944_06865).
- L-Methionyl-tRNA + 10-Formyltetrahydrofolate <=> Tetrahydrofolate + N-Formylmethionyl-tRNA (R03940, EC 2.1.2.9). Catalysed by methionyl-tRNA formyltransferase: fmt (OM944_03960).
- L-Phenylalanine => L-Phenylalanyl-tRNA(Phe). ATP + L-Phenylalanine + tRNA(Phe) <=> AMP + Diphosphate + L-Phenylalanyl-tRNA(Phe) (R03660, EC 6.1.1.20). Catalysed by phenylalanyl-tRNA synthetase alpha chain: pheS (OM944_11420); phenylalanyl-tRNA synthetase beta chain: pheT (OM944_08565).
- L-Proline => L-Prolyl-tRNA(Pro). ATP + L-Proline + tRNA(Pro) <=> AMP + Diphosphate + L-Prolyl-tRNA(Pro) (R03661, EC 6.1.1.15). Catalysed by prolyl-tRNA synthetase: proS (OM944_18905).
- L-Serine => L-Seryl-tRNA(Ser). ATP + L-Serine + tRNA(Ser) <=> AMP + Diphosphate + L-Seryl-tRNA(Ser) (R03662, EC 6.1.1.11). Catalysed by seryl-tRNA synthetase: serS (OM944_14660).
- L-Threonine => L-Threonyl-tRNA(Thr). ATP + L-Threonine + tRNA(Thr) <=> AMP + Diphosphate + L-Threonyl-tRNA(Thr) (R03663, EC 6.1.1.3). Catalysed by threonyl-tRNA synthetase: thrS (OM944_03270).
- L-Tryptophan => L-Tryptophanyl-tRNA(Trp). ATP + L-Tryptophan + tRNA(Trp) <=> AMP + Diphosphate + L-Tryptophanyl-tRNA(Trp) (R03664, EC 6.1.1.2). Catalysed by tryptophanyl-tRNA synthetase: trpS (OM944_04455).
- L-Aspartate => L-Aspartyl-tRNA(Asp). tRNA(Asp) + L-Aspartate + ATP <=> L-Aspartyl-tRNA(Asp) + Diphosphate + AMP (R05577, EC 6.1.1.12). Catalysed by aspartyl-tRNA synthetase: aspS (OM944_14060).
- L-Serine => L-Seryl-tRNA(Sec). ATP + L-Serine + tRNA(Sec) <=> AMP + Diphosphate + L-Seryl-tRNA(Sec) (R08218, EC 6.1.1.11). Catalysed by seryl-tRNA synthetase: serS.

Other genes on the map:
- OM944_16235: tRNA-Ile [K14227]
